L-histidine biosynthesis in Xenorhabdus eapokensis

Class: Amino-acid biosynthesis. Proteins placed by automatic annotation (unreviewed entries).

Sub-pathway: L-histidine from 5-phospho-alpha-D-ribose 1-diphosphate
Step 1 of 9: ATP phosphoribosyltransferase (EC 2.4.2.17). Genes: hisG_1 (Xedl_00510, A0A1Q5TYI8)
  1-(5-phospho-beta-D-ribosyl)-ATP + diphosphate = 5-phospho-alpha-D-ribose 1-diphosphate + ATP [RHEA:18473]
Step 3 of 9: phosphoribosyl-AMP cyclohydrolase (EC 3.5.4.19); phosphoribosyl-ATP diphosphatase (EC 3.6.1.31). Genes: hisI (Xedl_00503, A0A1Q5TX07)
  1-(5-phospho-beta-D-ribosyl)-5'-AMP + H2O = 1-(5-phospho-beta-D-ribosyl)-5-[(5-phospho-beta-D-ribosylamino)methylideneamino]imidazole-4-carboxamide [RHEA:20049]
  1-(5-phospho-beta-D-ribosyl)-ATP + H2O = 1-(5-phospho-beta-D-ribosyl)-5'-AMP + diphosphate + H(+) [RHEA:22828]
Step 4 of 9: 1-(5-phosphoribosyl)-5-[(5-phosphoribosylamino)methylideneamino]imidazole-4-carboxamide isomerase (EC 5.3.1.16). Genes: hisA (Xedl_00505, A0A1Q5TYI3)
  1-(5-phospho-beta-D-ribosyl)-5-[(5-phospho-beta-D-ribosylamino)methylideneamino]imidazole-4-carboxamide = 5-[(5-phospho-1-deoxy-D-ribulos-1-ylimino)methylamino]-1-(5-phospho-beta-D-ribosyl)imidazole-4-carboxamide [RHEA:15469]
Step 5 of 9: imidazole glycerol-phosphate synthase (EC 4.3.2.10). Genes: hisF (Xedl_00504, A0A1Q5TYI1)
  5-[(5-phospho-1-deoxy-D-ribulos-1-ylimino)methylamino]-1-(5-phospho-beta-D-ribosyl)imidazole-4-carboxamide + L-glutamine = D-erythro-1-(imidazol-4-yl)glycerol 3-phosphate + 5-amino-1-(5-phospho-beta-D-ribosyl)imidazole-4-carboxamide + L-glutamate + H(+) [RHEA:24793]
Step 5 of 9: imidazole glycerol-phosphate synthase (EC 4.3.2.10); glutaminase (EC 3.5.1.2). Genes: hisH (Xedl_00506, A0A1Q5TWZ8)
  5-[(5-phospho-1-deoxy-D-ribulos-1-ylimino)methylamino]-1-(5-phospho-beta-D-ribosyl)imidazole-4-carboxamide + L-glutamine = D-erythro-1-(imidazol-4-yl)glycerol 3-phosphate + 5-amino-1-(5-phospho-beta-D-ribosyl)imidazole-4-carboxamide + L-glutamate + H(+) [RHEA:24793]
  L-glutamine + H2O = L-glutamate + NH4(+) [RHEA:15889]
Step 6 of 9: imidazoleglycerol-phosphate dehydratase (EC 4.2.1.19); histidinol-phosphatase (EC 3.1.3.15). Genes: hisB (Xedl_00507, A0A1Q5TX03)
  D-erythro-1-(imidazol-4-yl)glycerol 3-phosphate = 3-(imidazol-4-yl)-2-oxopropyl phosphate + H2O [RHEA:11040]
  L-histidinol phosphate + H2O = L-histidinol + phosphate [RHEA:14465]
Step 7 of 9: histidinol-phosphate transaminase (EC 2.6.1.9). Genes: hisC (Xedl_00508, A0A1Q5TYI9)
  L-histidinol phosphate + 2-oxoglutarate = 3-(imidazol-4-yl)-2-oxopropyl phosphate + L-glutamate [RHEA:23744]
Step 9 of 9: histidinol dehydrogenase (EC 1.1.1.23). Genes: hisD (Xedl_00509, A0A1Q5TX38)
  L-histidinol + 2 NAD(+) + H2O = L-histidine + 2 NADH + 3 H(+) [RHEA:20641]
